L-proline degradation into L-glutamate in Hymenobacter qilianensis

Class: Amino-acid degradation. Proteins placed by automatic annotation (unreviewed entries).

Sub-pathway: L-glutamate from L-proline
Step 2 of 2: L-glutamate gamma-semialdehyde dehydrogenase (EC 1.2.1.88). Genes: pruA (H9L05_03935, A0A7H0GX59)
  L-glutamate 5-semialdehyde + NAD(+) + H2O = L-glutamate + NADH + 2 H(+) [RHEA:30235]
